Organism: Homo sapiens
Modification: phosphorylation
Evidence: text mining, prediction, high-throughput screens or automatic expansion of pathway diagrams; not curated as such by hand; the effect may be indirect

Proteins and sites reported downstream:
FECH: Thr116 [Sparser; PMID 28553927]
MAP3K7: Ser439 [REACH; PMID 29507619]

Upstream protein: OCM
Protein name: Oncomodulin-1